Organism: Kosmotoga pacifica. Proteins placed by automatic annotation (unreviewed entries).

Member: apolipoprotein N-acyltransferase (EC 2.3.1.269). Genes: lnt (IX53_10225, A0A0G2ZDL6)
  N-terminal S-1,2-diacyl-sn-glyceryl-L-cysteinyl-[lipoprotein] + a glycerophospholipid = N-acyl-S-1,2-diacyl-sn-glyceryl-L-cysteinyl-[lipoprotein] + a 2-acyl-sn-glycero-3-phospholipid + H(+) [RHEA:48228]

Pathway: lipoprotein biosynthesis (N-acyl transfer) (protein modification) in Kosmotoga pacifica.
